Protein processing in endoplasmic reticulum - Mycobacterium avium 104
KEGG pathway mav04141
Organism: Mycobacterium avium 104 (Prokaryotes > Bacteria > Actinomycetota > Mycobacterium)
The steps and any description are KEGG's general ones. This genome's genes are matched to them by orthology.
Class: Genetic Information Processing > Folding, sorting and degradation

Genes:
* MAV_2118: chaperone protein HtpG [K04079]
* MAV_1990: 18 kDa antigen 2 [K13993]
* MAV_2719: Hsp20/alpha crystallin family protein [K13993]
* MAV_2721: 18 kDa antigen 2 [K13993]
* MAV_4106: Hsp20/alpha crystallin family protein [K13993]
* MAV_4906: Hsp20/alpha crystallin family protein [K13993]
